# Inositol phosphate metabolism - Allomeiothermus silvanus
KEGG pathway msv00562
Organism: Allomeiothermus silvanus (Prokaryotes > Bacteria > Deinococcota > Allomeiothermus)
The steps and any description are KEGG's general ones. This genome's genes are matched to them by orthology.
Class: Metabolism > Carbohydrate metabolism

## Reactions
* 1D-myo-Inositol 3-phosphate => myo-Inositol. 1D-myo-Inositol 3-phosphate + H2O <=> myo-Inositol + Orthophosphate (R01187, EC 3.1.3.25). Catalysed by myo-inositol-1(or 4)-monophosphatase: Mesil_1534.
* Inositol 1-phosphate => myo-Inositol. Inositol 1-phosphate + H2O <=> myo-Inositol + Orthophosphate (R01185, EC 3.1.3.25). Catalysed by myo-inositol-1(or 4)-monophosphatase: Mesil_1534.
* myo-Inositol <=> 2,4,6/3,5-Pentahydroxycyclohexanone. myo-Inositol + NAD+ <=> 2,4,6/3,5-Pentahydroxycyclohexanone + NADH + H+ (R01183, EC 1.1.1.18). Catalysed by myo-inositol 2-dehydrogenase / D-chiro-inositol 1-dehydrogenase: Mesil_0994, Mesil_2654.
* 5-Deoxy-D-glucuronate <=> 2-Deoxy-5-keto-D-gluconic acid (R08503, EC 5.3.1.30). Catalysed by 5-deoxy-glucuronate isomerase: Mesil_0995.
* 3-Oxopropanoate => Acetyl-CoA. 3-Oxopropanoate + CoA + NAD+ <=> Acetyl-CoA + CO2 + NADH + H+ (R00705, EC 1.2.1.18, 1.2.1.27). Catalysed by malonate-semialdehyde dehydrogenase (acetylating) / methylmalonate-semialdehyde dehydrogenase: Mesil_1872.
* 3-Oxopropanoate => Acetyl-CoA. 3-Oxopropanoate + CoA + NADP+ <=> Acetyl-CoA + CO2 + NADPH + H+ (R00706, EC 1.2.1.18). Catalysed by malonate-semialdehyde dehydrogenase (acetylating) / methylmalonate-semialdehyde dehydrogenase: Mesil_1872.
* Glycerone phosphate => D-Glyceraldehyde 3-phosphate. D-Glyceraldehyde 3-phosphate <=> Glycerone phosphate (R01015, EC 5.3.1.1). Catalysed by triosephosphate isomerase (TIM): Mesil_2060.
* myo-Inositol 4-phosphate => myo-Inositol. myo-Inositol 4-phosphate + H2O <=> myo-Inositol + Orthophosphate (R01186, EC 3.1.3.25). Catalysed by myo-inositol-1(or 4)-monophosphatase: Mesil_1534.
* 1D-chiro-Inositol <=> 1-Keto-D-chiro-inositol. 1D-chiro-Inositol + NAD+ <=> 1-Keto-D-chiro-inositol + NADH + H+ (R09951, EC 1.1.1.369). Catalysed by myo-inositol 2-dehydrogenase / D-chiro-inositol 1-dehydrogenase: Mesil_0994, Mesil_2654.

## Compounds on the reference map, across all species
Acetyl-CoA; D-Glucose 6-phosphate; Glycerone phosphate; D-Glyceraldehyde 3-phosphate; myo-Inositol; D-Glucuronate; 3-Oxopropanoate; D-Tagaturonate; 1,2-Diacyl-sn-glycerol; 2,4,6/3,5-Pentahydroxycyclohexanone; Inositol 1-phosphate; 1-Phosphatidyl-D-myo-inositol; Phytic acid; 1D-myo-Inositol 1,4-bisphosphate; 1D-myo-Inositol 1,3,4-trisphosphate; D-myo-Inositol 1,4,5-trisphosphate; 1D-myo-Inositol 1,3,4,5-tetrakisphosphate; 1-Phosphatidyl-1D-myo-inositol 4-phosphate; 1D-myo-Inositol 1,3,4,5,6-pentakisphosphate; myo-Inositol 4-phosphate; D-Bornesitol; L-Bornesitol; 1D-myo-Inositol 3-phosphate; D-myo-Inositol 1,3-bisphosphate; D-myo-Inositol 3,4-bisphosphate; 3D-3,5/4-Trihydroxycyclohexane-1,2-dione; 1D-myo-Inositol 1,3,4,6-tetrakisphosphate; 1D-myo-Inositol 3,4,5,6-tetrakisphosphate; 1-Phosphatidyl-1D-myo-inositol 3-phosphate; D-myo-Inositol 1,2,4,5,6-pentakisphosphate; Inositol 1,2,3,5,6-pentakisphosphate; 1-Phosphatidyl-D-myo-inositol 4,5-bisphosphate; Phosphatidylinositol-3,4,5-trisphosphate; scyllo-Inositol; 2-Deoxy-5-keto-D-gluconic acid; 2-Deoxy-5-keto-D-gluconic acid 6-phosphate; 1-Phosphatidyl-1D-myo-inositol 3,4-bisphosphate; 1D-myo-Inositol 1,4,5,6-tetrakisphosphate; 1-Phosphatidyl-1D-myo-inositol 3,5-bisphosphate; 1-Phosphatidyl-1D-myo-inositol 5-phosphate; 5-Deoxy-D-glucuronate; CDP-1L-myo-inositol; Bis(1L-myo-inositol)-3,1'-phosphate 1-phosphate; 1D-chiro-Inositol; 1-Keto-D-chiro-inositol; 3-Dehydro-scyllo-inosose; 5-Dehydro-L-gluconate

## Related pathways
* Glycolysis / Gluconeogenesis; Citrate cycle (TCA cycle); Pentose and glucuronate interconversions; Glycerophospholipid metabolism
